UDP-alpha-D-glucuronate biosynthesis in Mycobacterium lehmannii

Class: Nucleotide-sugar biosynthesis. Proteins placed by automatic annotation (unreviewed entries).

Sub-pathway: UDP-alpha-D-glucuronate from UDP-alpha-D-glucose
Step 1 of 1: UDP-glucose 6-dehydrogenase (EC 1.1.1.22). Genes: AU192_24085 (A0A101A363), AU192_06580 (A0A101ABC9), AU192_12565 (A0A101AF41)
  UDP-alpha-D-glucose + 2 NAD(+) + H2O = UDP-alpha-D-glucuronate + 2 NADH + 3 H(+) [RHEA:23596]
